Regulon: Tp_un0036_004 targets
Species: Thellungiella parvula
Database: PlantRegMap
Method: promoter motif matches that lie in conserved elements or pass the FunTFBS conservation filter

Targets with a functional binding site (FunTFBS) (19):
Tp1g23930 Tp1g39060 Tp1g39070 Tp1g40200 Tp2g18400 Tp3g01450 Tp3g14390 Tp3g15990 Tp3g18940 Tp3g23150 Tp3g33320 Tp4g19870 Tp5g30870 Tp5g34140 Tp6g35560 Tp7g15040 Tp7g16390 Tp7g32270 Tp7g36800

Targets with a motif in a conserved element (75):
Tp1g25130 Tp1g00810 Tp5g33760 Tp6g39680 Tp5g08670 Tp1g39480 Tp4g24530 Tp1g12210 Tp7g17210 Tp4g20170 Tp5g13620 Tp5g08400 Tp7g34440 Tp6g40930 Tp5g24120 Tp6g07380 Tp3g27060 Tp1g15890 Tp5g34700 Tp7g27740 Tp5g23350 Tp5g11720 Tp1g03850 Tp3g01620 Tp3g10520
Tp4g18310 Tp5g31530 Tp4g04310 Tp2g29330 Tp3g14110 Tp7g35020 Tp4g12290 Tp6g40010 Tp6g39260 Tp6g27330 Tp4g12280 Tp3g12870 Tp3g14210 Tp3g00700 Tp4g15690 Tp1g16900 Tp1g19460 Tp3g16160 Tp1g12080 Tp5g23360 Tp3g14270 Tp7g15110 Tp6g03810 Tp7g01430 Tp5g10180
Tp1g12960 Tp3g09830 Tp3g19300 Tp3g01580 Tp3g16420 Tp5g17200 Tp1g41730 Tp5g07800 Tp6g40810 Tp4g06150 Tp6g21280 Tp5g07300 Tp1g18380 Tp6g25890 Tp4g18960 Tp1g06380 Tp1g22870 Tp6g28460 Tp3g18740 Tp6g34850 Tp6g30620 Tp7g24330 Tp4g27950 Tp1g23070 Tp6g05480
